Organism: Streptomyces zagrosensis. Proteins placed by automatic annotation (unreviewed entries).

Sub-pathway: L-seryl-tRNA(Sec) from L-serine and tRNA(Sec)
Step 1 of 1: serine--tRNA ligase (EC 6.1.1.11). Genes: serS (FHS42_001252, A0A7W9Q5Y6)
  tRNA(Ser) + L-serine + ATP = L-seryl-tRNA(Ser) + AMP + diphosphate + H(+) [RHEA:12292]
  tRNA(Sec) + L-serine + ATP = L-seryl-tRNA(Sec) + AMP + diphosphate + H(+) [RHEA:42580]

Pathway: selenocysteinyl-tRNA(Sec) biosynthesis (aminoacyl-trna biosynthesis) in Streptomyces zagrosensis.
